Pathway: Vitamin B6 metabolism - Neisseria wadsworthii
KEGG pathway nwd00750
Organism: Neisseria wadsworthii (Prokaryotes > Bacteria > Betaproteobacteria > Neisseria)
Derived from the reference map by orthology, which does not show that the pathway is active here.
Class: Metabolism > Metabolism of cofactors and vitamins

[Pyridoxal phosphate biosynthesis, erythrose-4P => pyridoxal-P (module M00124, partly present)]
Step 1: D-Erythrose 4-phosphate <=> 4-Phospho-D-erythronate. Reaction R01825. No gene is listed for this step.
Step 2: 4-Phospho-D-erythronate <=> 2-Oxo-3-hydroxy-4-phosphobutanoate. Reaction R04210. No gene is listed for this step.
Step 3: 2-Oxo-3-hydroxy-4-phosphobutanoate <=> O-Phospho-4-hydroxy-L-threonine. O-Phospho-4-hydroxy-L-threonine + 2-Oxoglutarate <=> 2-Oxo-3-hydroxy-4-phosphobutanoate + L-Glutamate (R05085, EC 2.6.1.52). Catalysed by phosphoserine aminotransferase: serC (H3L96_06535).
Step 4: O-Phospho-4-hydroxy-L-threonine => 2-Amino-3-oxo-4-phosphonooxybutyrate. O-Phospho-4-hydroxy-L-threonine + NAD+ <=> 2-Amino-3-oxo-4-phosphonooxybutyrate + NADH + H+ (R05681, EC 1.1.1.262). Catalysed by 4-hydroxythreonine-4-phosphate dehydrogenase: pdxA (H3L96_10565).
Step 5: 2-Amino-3-oxo-4-phosphonooxybutyrate => 3-Amino-2-oxopropyl phosphate. 2-Amino-3-oxo-4-phosphonooxybutyrate <=> 3-Amino-2-oxopropyl phosphate + CO2 (R07406, EC 1.1.1.262). Catalysed by 4-hydroxythreonine-4-phosphate dehydrogenase: pdxA.
Step 6: 3-Amino-2-oxopropyl phosphate => Pyridoxine phosphate. 3-Amino-2-oxopropyl phosphate + 1-Deoxy-D-xylulose 5-phosphate <=> Pyridoxine phosphate + Orthophosphate + 2 H2O (R05838, EC 2.6.99.2). Catalysed by pyridoxine 5-phosphate synthase: pdxJ (H3L96_09370).
Step 7: Pyridoxine phosphate => Pyridoxal phosphate. Pyridoxine phosphate + Oxygen <=> Hydrogen peroxide + Pyridoxal phosphate (R00278, EC 1.4.3.5). Catalysed by pyridoxamine 5'-phosphate oxidase: pdxH (H3L96_09360).

[Further reactions]
  O-Phospho-4-hydroxy-L-threonine => 4-Hydroxy-L-threonine. O-Phospho-4-hydroxy-L-threonine + H2O <=> 4-Hydroxy-L-threonine + Orthophosphate (R05086, EC 4.2.3.1). Catalysed by threonine synthase: H3L96_08625.
  Pyridoxine <=> Pyridoxal. Pyridoxine + Oxygen <=> Pyridoxal + Hydrogen peroxide (R01711, EC 1.4.3.5). Catalysed by pyridoxamine 5'-phosphate oxidase: pdxH.
  Pyridoxamine phosphate => Pyridoxal phosphate. Pyridoxamine phosphate + H2O + Oxygen <=> Pyridoxal phosphate + Ammonia + Hydrogen peroxide (R00277, EC 1.4.3.5). Catalysed by pyridoxamine 5'-phosphate oxidase: pdxH.
  Pyridoxamine <=> Pyridoxal. Pyridoxamine + H2O + Oxygen <=> Pyridoxal + Ammonia + Hydrogen peroxide (R01710, EC 1.4.3.5). Catalysed by pyridoxamine 5'-phosphate oxidase: pdxH.
